Protein biosynthesis > organelle machinery > mitochondrial ribosome > large ribosomal subunit proteome > component mtRPL9
Schrenkiella parvula, MapMan bin assignment (PLAZA 5.0)

Identifier: 17.7.1.1.9
Parent bin: Protein biosynthesis > organelle machinery > mitochondrial ribosome > large ribosomal subunit proteome

Genes assigned to this bin (1):
- Sp6g15240
